XMP biosynthesis via de novo pathway in Tropilaelaps mercedesae

Class: Purine metabolism. Proteins placed by automatic annotation (unreviewed entries).

Sub-pathway: XMP from IMP
Step 1 of 1: IMP dehydrogenase (EC 1.1.1.205). Genes: BIW11_00435 (A0A1V9XVD2)
  IMP + NAD(+) + H2O = XMP + NADH + H(+) [RHEA:11708]
